Xylene degradation - Permianibacter aggregans
KEGG pathway pagr00622
Organism: Permianibacter aggregans (Prokaryotes > Bacteria > other Gammaproteobacteria > Permianibacter)
The steps and any description are KEGG's general ones. This genome's genes are matched to them by orthology.
Class: Metabolism > Xenobiotics biodegradation and metabolism

[Reactions]
- 2-Hydroxy-5-methyl-cis,cis-muconic semialdehyde => 2-Hydroxy-5-methyl-cis,cis-muconate. 2-Hydroxy-5-methyl-cis,cis-muconic semialdehyde + NAD+ + H2O <=> 2-Hydroxy-5-methyl-cis,cis-muconate + NADH + H+ (R05353, EC 1.2.1.85). Catalysed by aminomuconate-semialdehyde/2-hydroxymuconate-6-semialdehyde dehydrogenase: E2H98_06030.
- 2-Hydroxy-5-methyl-cis,cis-muconate <=> 2-Oxo-5-methyl-cis-muconate (R05389, EC 5.3.2.6). Catalysed by 4-oxalocrotonate tautomerase: E2H98_01325.
